Metabolism and regulation (part 2 of 2)

Organism: Echinochloa crus-galli
Source: Plant Reactome R-ECG-2744345; GO: metabolic process (GO:0008152)

Inferred computationally, by protein orthology, from the curated rice pathway; names of forms and residue numbers follow that pathway's proteins.

Genes, continued: scaffold41.64, scaffold41.85, scaffold410.34, scaffold410.4, scaffold411.24, scaffold411.37, scaffold411.51, scaffold411.7, scaffold412.31, scaffold413.39, scaffold413.7, scaffold414.2, scaffold416.9, scaffold42.101, scaffold42.136, scaffold42.218, scaffold42.300, scaffold42.315, scaffold42.352, scaffold42.379, scaffold42.467, scaffold42.516, scaffold42.91, scaffold421.52, scaffold422.13, scaffold422.26, scaffold422.62, scaffold422.68, scaffold422.72, scaffold424.29, scaffold43.11, scaffold43.115, scaffold43.117, scaffold43.126, scaffold43.136, scaffold43.266, scaffold43.338, scaffold43.344, scaffold43.386, scaffold43.44, scaffold43.476, scaffold43.514, scaffold43.582, scaffold43.657, scaffold431.1, scaffold431.19, scaffold434.31, scaffold436.1, scaffold436.13, scaffold437.3, scaffold438.4, scaffold44.13, scaffold44.146, scaffold44.150, scaffold44.23, scaffold44.255, scaffold44.283, scaffold44.296, scaffold44.448, scaffold44.467, scaffold44.547, scaffold44.57, scaffold44.64, scaffold44.70, scaffold443.19, scaffold446.9, scaffold447.2, scaffold448.25, scaffold45.100, scaffold45.117, scaffold45.13, scaffold45.152, scaffold45.170, scaffold45.19, scaffold45.199, scaffold45.201, scaffold45.238, scaffold45.300, scaffold45.33, scaffold45.379, scaffold45.390, scaffold45.437, scaffold45.442, scaffold45.457, scaffold45.59, scaffold450.13, scaffold450.18, scaffold451.40, scaffold452.28, scaffold453.20, scaffold455.12, scaffold458.12, scaffold458.14, scaffold458.16, scaffold46.150, scaffold46.288, scaffold46.297, scaffold46.301, scaffold46.314, scaffold46.325, scaffold46.378, scaffold46.379, scaffold46.403, scaffold46.404, scaffold46.405, scaffold46.408, scaffold46.444, scaffold46.464, scaffold46.507, scaffold461.16, scaffold461.3, scaffold461.4, scaffold461.5, scaffold463.41, scaffold466.29, scaffold467.18, scaffold47.192, scaffold47.205, scaffold47.230, scaffold47.260, scaffold47.287, scaffold47.295, scaffold47.314, scaffold47.339, scaffold47.360, scaffold47.361, scaffold47.362, scaffold47.363, scaffold47.371, scaffold47.376, scaffold47.396, scaffold47.58, scaffold47.64, scaffold471.27, scaffold476.14, scaffold48.101, scaffold48.116, scaffold48.132, scaffold48.134, scaffold48.136, scaffold48.161, scaffold48.162, scaffold48.167, scaffold48.200, scaffold48.202, scaffold48.239, scaffold48.242, scaffold48.243, scaffold48.254, scaffold48.261, scaffold48.262, scaffold48.266, scaffold48.273, scaffold48.280, scaffold48.283, scaffold48.388, scaffold48.409, scaffold48.42, scaffold48.460, scaffold48.479, scaffold48.505, scaffold48.524, scaffold48.573, scaffold48.585, scaffold48.661, scaffold48.83, scaffold480.1, scaffold480.9, scaffold481.27, scaffold482.26, scaffold482.35, scaffold487.33, scaffold49.16, scaffold49.258, scaffold49.301, scaffold49.310, scaffold49.314, scaffold49.315, scaffold49.355, scaffold49.40, scaffold49.414, scaffold49.432, scaffold49.472, scaffold49.473, scaffold49.480, scaffold49.497, scaffold49.513, scaffold49.530, scaffold49.567, scaffold49.572, scaffold49.619, scaffold49.682, scaffold49.696, scaffold49.697, scaffold49.699, scaffold49.717, scaffold49.718, scaffold49.722, scaffold490.10, scaffold490.20, scaffold496.12, scaffold496.19, scaffold498.6, scaffold499.11, scaffold499.26, scaffold499.4, scaffold5.133, scaffold5.148, scaffold5.173, scaffold5.205, scaffold5.266, scaffold5.27, scaffold5.313, scaffold5.373, scaffold5.376, scaffold5.396, scaffold5.402, scaffold5.44, scaffold5.443, scaffold5.47, scaffold5.471, scaffold5.473, scaffold5.512, scaffold5.53, scaffold5.576, scaffold5.622, scaffold5.624, scaffold5.626, scaffold5.640, scaffold5.655, scaffold5.689, scaffold5.734, scaffold5.828, scaffold5.829, scaffold5.836, scaffold5.842, scaffold5.845, scaffold5.884, scaffold5.887, scaffold5.89, scaffold5.920, scaffold50.10, scaffold50.147, scaffold50.185, scaffold50.196, scaffold50.204, scaffold50.222, scaffold50.231, scaffold50.232, scaffold50.241, scaffold50.242, scaffold50.246, scaffold50.25, scaffold50.26, scaffold50.304, scaffold50.76, scaffold502.16, scaffold51.143, scaffold51.150, scaffold51.16, scaffold51.182, scaffold51.227, scaffold51.259, scaffold51.269, scaffold51.344, scaffold51.345, scaffold51.41, scaffold51.49, scaffold51.87, scaffold513.1, scaffold514.6, scaffold515.2, scaffold52.138, scaffold52.155, scaffold52.157, scaffold52.193, scaffold52.219, scaffold52.275, scaffold52.287, scaffold52.295, scaffold52.321, scaffold52.351, scaffold52.370, scaffold52.397, scaffold52.399, scaffold52.482, scaffold529.2, scaffold53.101, scaffold53.107, scaffold53.12, scaffold53.14, scaffold53.151, scaffold53.156, scaffold53.221, scaffold53.26, scaffold53.311, scaffold53.335, scaffold53.338, scaffold53.366, scaffold53.438, scaffold53.452, scaffold53.453, scaffold53.518, scaffold53.64, scaffold53.70, scaffold53.71, scaffold53.78, scaffold531.5, scaffold534.11, scaffold534.13, scaffold539.10, scaffold539.2, scaffold54.107, scaffold54.178, scaffold54.190, scaffold54.295, scaffold54.347, scaffold54.433, scaffold54.522, scaffold54.528, scaffold54.549, scaffold54.552, scaffold54.553, scaffold54.556, scaffold54.71, scaffold54.89, scaffold548.1, scaffold55.135, scaffold55.158, scaffold55.192, scaffold55.218, scaffold55.226, scaffold55.247, scaffold55.298, scaffold55.346, scaffold55.399, scaffold55.409, scaffold55.527, scaffold55.528, scaffold55.53, scaffold55.54, scaffold555.3, scaffold56.119, scaffold56.227, scaffold56.239, scaffold56.251, scaffold56.70, scaffold56.76, scaffold56.80, scaffold56.84, scaffold57.10, scaffold57.126, scaffold57.20, scaffold57.231, scaffold57.256, scaffold57.33, scaffold57.345, scaffold57.363, scaffold57.4, scaffold57.404, scaffold57.42, scaffold57.430, scaffold57.435, scaffold57.47, scaffold57.63, scaffold58.133, scaffold58.163, scaffold58.218, scaffold58.269, scaffold58.282, scaffold58.336, scaffold58.67, scaffold59.111, scaffold59.120, scaffold59.124, scaffold59.213, scaffold59.311, scaffold59.360, scaffold59.48, scaffold6.139, scaffold6.146, scaffold6.161, scaffold6.204, scaffold6.235, scaffold6.295, scaffold6.33, scaffold6.336, scaffold6.344, scaffold6.36, scaffold6.369, scaffold6.421, scaffold6.449, scaffold6.454, scaffold6.58, scaffold6.613, scaffold6.7, scaffold6.765, scaffold6.786, scaffold6.9, scaffold6.97, scaffold60.150, scaffold60.185, scaffold60.188, scaffold60.205, scaffold60.224, scaffold60.300, scaffold60.342, scaffold60.405, scaffold60.410, scaffold60.43, scaffold60.439, scaffold60.46, scaffold60.68, scaffold61.161, scaffold61.192, scaffold61.2, scaffold61.202, scaffold61.223, scaffold61.285, scaffold62.159, scaffold62.186, scaffold62.220, scaffold63.103, scaffold63.151, scaffold63.267, scaffold63.291, scaffold63.301, scaffold63.305, scaffold63.345, scaffold63.370, scaffold63.385, scaffold63.40, scaffold63.44, scaffold63.469, scaffold63.542, scaffold63.58, scaffold64.152, scaffold64.199, scaffold64.262, scaffold64.264, scaffold64.27, scaffold64.284, scaffold64.308, scaffold64.341, scaffold64.40, scaffold64.406, scaffold64.81, scaffold64.86, scaffold65.112, scaffold65.12, scaffold65.199, scaffold65.228, scaffold65.243, scaffold65.276, scaffold65.325, scaffold65.345, scaffold65.384, scaffold65.387, scaffold65.409, scaffold65.454, scaffold65.510, scaffold65.535, scaffold65.559, scaffold65.564, scaffold65.576, scaffold65.62, scaffold65.620, scaffold65.624, scaffold65.78, scaffold65.97, scaffold66.134, scaffold66.139, scaffold66.215, scaffold66.258, scaffold66.330, scaffold66.331, scaffold66.341, scaffold66.423, scaffold66.8, scaffold66.86, scaffold663.2, scaffold67.149, scaffold67.274, scaffold67.319, scaffold67.327, scaffold67.329, scaffold67.342, scaffold67.350, scaffold67.393, scaffold67.410, scaffold67.46, scaffold67.467, scaffold67.471, scaffold67.516, scaffold67.562, scaffold67.573, scaffold67.8, scaffold68.129, scaffold68.240, scaffold68.284, scaffold68.286, scaffold68.295, scaffold69.170, scaffold69.7, scaffold69.91, scaffold7.105, scaffold7.16, scaffold7.168, scaffold7.18, scaffold7.222, scaffold7.223, scaffold7.307, scaffold7.37, scaffold7.422, scaffold7.424, scaffold7.441, scaffold7.574, scaffold7.59, scaffold7.659, scaffold7.660, scaffold7.724, scaffold7.748, scaffold70.103, scaffold70.104, scaffold70.129, scaffold70.146, scaffold70.154, scaffold70.162, scaffold70.163, scaffold70.168, scaffold70.206, scaffold70.220, scaffold70.222, scaffold70.306, scaffold70.374, scaffold70.380, scaffold70.392, scaffold70.411, scaffold70.461, scaffold70.465, scaffold70.49, scaffold70.510, scaffold70.518, scaffold70.519, scaffold70.520, scaffold70.535, scaffold70.536, scaffold70.89, scaffold71.137, scaffold71.182, scaffold71.210, scaffold71.218, scaffold71.290, scaffold71.296, scaffold71.9, scaffold715.1, scaffold715.3, scaffold72.102, scaffold72.14, scaffold73.128, scaffold74.10, scaffold74.112, scaffold74.143, scaffold74.207, scaffold74.231, scaffold74.255, scaffold74.295, scaffold74.31, scaffold74.314, scaffold74.315, scaffold74.320, scaffold74.357, scaffold74.378, scaffold74.450, scaffold74.46, scaffold74.8, scaffold74.91, scaffold75.189, scaffold75.195, scaffold75.227, scaffold75.288, scaffold75.334, scaffold75.344, scaffold75.373, scaffold75.401, scaffold75.87, scaffold75.94, scaffold76.214, scaffold76.237, scaffold76.301, scaffold76.306, scaffold76.353, scaffold76.361, scaffold76.372, scaffold76.399, scaffold76.412, scaffold76.5, scaffold76.83, scaffold761.2, scaffold77.135, scaffold77.176, scaffold77.201, scaffold77.204, scaffold77.232, scaffold77.364, scaffold77.476, scaffold77.65, scaffold77.88, scaffold77.95, scaffold78.133, scaffold78.157, scaffold78.273, scaffold78.365, scaffold78.368, scaffold78.377, scaffold78.398, scaffold78.422, scaffold784.2, scaffold787.2, scaffold788.2, scaffold788.4, scaffold788.6, scaffold79.129, scaffold79.151, scaffold79.176, scaffold79.34, scaffold79.37, scaffold79.57, scaffold8.100, scaffold8.148, scaffold8.199, scaffold8.291, scaffold8.472, scaffold8.512, scaffold8.52, scaffold8.571, scaffold8.70, scaffold8.719, scaffold8.75, scaffold8.763, scaffold8.769, scaffold8.82, scaffold8.9, scaffold80.108, scaffold80.118, scaffold80.121, scaffold80.180, scaffold80.183, scaffold80.188, scaffold80.235, scaffold80.241, scaffold80.263, scaffold80.269, scaffold80.286, scaffold80.323, scaffold80.43, scaffold80.64, scaffold80.95, scaffold80.96, scaffold81.102, scaffold81.108, scaffold81.11, scaffold81.195, scaffold81.288, scaffold82.139, scaffold82.199, scaffold82.200, scaffold82.202, scaffold82.245, scaffold83.108, scaffold83.115, scaffold83.138, scaffold83.153, scaffold83.155, scaffold83.260, scaffold83.333, scaffold83.342, scaffold83.378, scaffold83.397, scaffold83.406, scaffold83.420, scaffold83.426, scaffold83.458, scaffold83.466, scaffold84.104, scaffold84.113, scaffold84.171, scaffold84.172, scaffold84.196, scaffold84.230, scaffold84.24, scaffold84.340, scaffold84.431, scaffold84.96, scaffold85.114, scaffold85.155, scaffold85.194, scaffold85.208, scaffold85.210, scaffold85.213, scaffold85.263, scaffold85.4, scaffold85.5, scaffold85.60, scaffold86.46, scaffold86.84, scaffold86.92, scaffold87.137, scaffold87.16, scaffold87.166, scaffold87.167, scaffold87.229, scaffold87.246, scaffold87.267, scaffold87.324, scaffold87.338, scaffold87.353, scaffold87.356, scaffold87.53, scaffold87.6, scaffold87.61, scaffold87.68, scaffold88.179, scaffold88.270, scaffold88.274, scaffold88.286, scaffold88.30, scaffold88.333, scaffold88.74, scaffold89.110, scaffold89.165, scaffold89.179, scaffold89.186, scaffold89.24, scaffold89.242, scaffold89.255, scaffold89.35, scaffold89.376, scaffold89.49, scaffold89.65, scaffold89.81, scaffold89.83, scaffold9.1018, scaffold9.1055, scaffold9.137, scaffold9.179, scaffold9.181, scaffold9.210, scaffold9.220, scaffold9.230, scaffold9.291, scaffold9.339, scaffold9.385, scaffold9.395, scaffold9.40, scaffold9.41, scaffold9.418, scaffold9.442, scaffold9.460, scaffold9.472, scaffold9.474, scaffold9.481, scaffold9.486, scaffold9.513, scaffold9.625, scaffold9.66, scaffold9.665, scaffold9.667, scaffold9.684, scaffold9.718, scaffold9.803, scaffold9.843, scaffold9.902, scaffold9.906, scaffold9.98, scaffold9.983, scaffold9.991, scaffold90.21, scaffold901.4, scaffold91.181, scaffold91.185, scaffold91.72, scaffold92.14, scaffold92.15, scaffold92.178, scaffold92.211, scaffold92.242, scaffold92.252, scaffold92.26, scaffold92.261, scaffold92.291, scaffold92.302, scaffold92.318, scaffold92.325, scaffold92.404, scaffold92.407, scaffold92.80, scaffold93.133, scaffold93.167, scaffold93.219, scaffold93.225, scaffold93.231, scaffold93.246, scaffold93.34, scaffold93.98, scaffold94.149, scaffold94.18, scaffold94.197, scaffold94.198, scaffold94.201, scaffold94.210, scaffold94.24, scaffold94.25, scaffold94.261, scaffold94.402, scaffold94.450, scaffold94.475, scaffold94.75, scaffold94.91, scaffold96.109, scaffold96.151, scaffold96.214, scaffold96.282, scaffold96.374, scaffold96.376, scaffold96.429, scaffold96.441, scaffold96.55, scaffold96.60, scaffold96.61, scaffold96.68, scaffold96.77, scaffold96.95, scaffold97.109, scaffold97.118, scaffold97.119, scaffold97.131, scaffold97.132, scaffold97.137, scaffold97.174, scaffold97.190, scaffold97.192, scaffold97.22, scaffold97.300, scaffold97.339, scaffold97.341, scaffold97.370, scaffold97.381, scaffold97.4, scaffold97.401, scaffold97.41, scaffold97.460, scaffold97.7, scaffold97.73, scaffold97.83, scaffold97.94, scaffold979.2, scaffold98.131, scaffold98.151, scaffold98.191, scaffold98.213, scaffold98.275, scaffold98.314, scaffold98.70, scaffold98.81, scaffold98.83, scaffold99.102, scaffold99.127, scaffold99.267, scaffold99.322
Oryza sativa Japonica Group genes: RBOHE, RBOHF